Organism: Salegentibacter salinarum. Proteins placed by automatic annotation (unreviewed entries).

Member: starch synthase (EC 2.4.1.21). Genes: glgA (APR41_13170, A0A2N0U0U6)
  [(1->4)-alpha-D-glucosyl](n) + ADP-alpha-D-glucose = [(1->4)-alpha-D-glucosyl](n+1) + ADP + H(+) [RHEA:18189]
Other members. Genes: glgB (APR41_13180, A0A2N0U0T8)

Pathway: glycogen biosynthesis (glycan biosynthesis) in Salegentibacter salinarum.
